Methane metabolism - Otariodibacter oris
KEGG pathway ooi00680
Organism: Otariodibacter oris (Prokaryotes > Bacteria > other Gammaproteobacteria > Otariodibacter)
Genes are placed on KEGG's reference pathway by orthology. The organism may not use every step.
Class: Metabolism > Energy metabolism

Methane is metabolized principally by methanotrophs and methanogens in the global carbon cycle. Methanotrophs consume methane as the only source of carbon, while methanogens produce methane as a metabolic byproduct. Methylotrophs, which are microorganisms that can obtain energy for growth by oxidizing one-carbon compounds, such as methanol and methane, are situated between methanotrophs and methanogens. Methanogens can obtain energy for growth by converting a limited number of substrates to methane under anaerobic conditions. Three types of methanogenic pathways are known: CO2 to methane, methanol to methane, and acetate to methane. Methanogens use 2-mercaptoethanesulfonate (CoM; coenzyme M) as the terminal methyl carrier in methanogenesis and have four enzymes for CoM biosynthesis. Coenzyme B-Coenzyme M heterodisulfide reductase (Hdr), requiring for the final reaction steps of methanogenic pathway, is divided into two types: cytoplasmic HdrABC in most methanogens and membrane-bound HdrED in Methanosarcina species. In methanotrophs and methyltrophs methane is oxidized to form formaldehyde, which is at the diverging point for further oxidation to CO2 for energy source and assimilation for biosynthesis. There are three pathways that convert formaldehyde to C2 or C3 compounds: serine pathway, ribulose monophosphate pathway, and xylulose monophosphate pathway. The first two pathways are found in prokaryotes and the third is found in yeast. As a special case of methylotrophs, various amines can be used as carbon sources in trimethylamine metabolism.

[Serine biosynthesis, glycerate-3P => serine (module M00020, complete in this genome)]
1. 3-Phospho-D-glycerate => 3-Phosphonooxypyruvate. 3-Phospho-D-glycerate + NAD+ <=> 3-Phosphonooxypyruvate + NADH + H+ (R01513, EC 1.1.1.95). Catalysed by D-3-phosphoglycerate dehydrogenase / 2-oxoglutarate reductase: A6A10_08040.
2. 3-Phosphonooxypyruvate => O-Phospho-L-serine. O-Phospho-L-serine + 2-Oxoglutarate <=> 3-Phosphonooxypyruvate + L-Glutamate (R04173, EC 2.6.1.52). Catalysed by phosphoserine aminotransferase: A6A10_05060.
3. O-Phospho-L-serine => L-Serine. O-Phospho-L-serine + H2O <=> L-Serine + Orthophosphate (R00582, EC 3.1.3.3). Catalysed by phosphoserine phosphatase: A6A10_08210.

[Formaldehyde assimilation, serine pathway (module M00346, partly present)]
1. Glycine => L-Serine. 5,10-Methylenetetrahydrofolate + Glycine + H2O <=> Tetrahydrofolate + L-Serine (R00945, EC 2.1.2.1). Catalysed by glycine hydroxymethyltransferase: glyA (A6A10_04725).
2. L-Serine => Hydroxypyruvate. Reaction R00588. No gene is listed for this step.
3. Hydroxypyruvate => D-Glycerate. D-Glycerate + NAD+ <=> Hydroxypyruvate + NADH + H+ (R01388, EC 1.1.1.29). Catalysed by glycerate dehydrogenase: A6A10_07190.
4. D-Glycerate => 2-Phospho-D-glycerate. Reaction R08572. No gene is listed for this step.
5. 2-Phospho-D-glycerate <=> Phosphoenolpyruvate. 2-Phospho-D-glycerate <=> Phosphoenolpyruvate + H2O (R00658, EC 4.2.1.11). Catalysed by enolase 1/2/3: A6A10_08245.
6. Phosphoenolpyruvate => Oxaloacetate. Orthophosphate + Oxaloacetate <=> H2O + Phosphoenolpyruvate + CO2 (R00345, EC 4.1.1.31). Catalysed by phosphoenolpyruvate carboxylase: A6A10_06525.
7. Oxaloacetate => (S)-Malate. (S)-Malate + NAD+ <=> Oxaloacetate + NADH + H+ (R00342, EC 1.1.1.37). Catalysed by malate dehydrogenase: A6A10_06170, A6A10_06180, A6A10_06185.
8. (S)-Malate => L-Malyl-CoA. Reaction R01256. No gene is listed for this step.
9. L-Malyl-CoA => Glyoxylate. Reaction R00473. No gene is listed for this step.
10. Glyoxylate => Glycine. Reaction R00588. No gene is listed for this step.

[Formaldehyde assimilation, xylulose monophosphate pathway (module M00344, partly present)]
1. Formaldehyde => Glycerone. Reaction R01440. No gene is listed for this step.
2. Glycerone => Glycerone phosphate. Reaction R01011. No gene is listed for this step.
3. Glycerone phosphate <=> D-Fructose 1,6-bisphosphate. D-Fructose 1,6-bisphosphate <=> Glycerone phosphate + D-Glyceraldehyde 3-phosphate (R01068, EC 4.1.2.13). Catalysed by fructose-bisphosphate aldolase, class II: A6A10_06685.
4. D-Fructose 1,6-bisphosphate => D-Fructose 6-phosphate. D-Fructose 1,6-bisphosphate + H2O <=> D-Fructose 6-phosphate + Orthophosphate (R00762, EC 3.1.3.11). Catalysed by fructose-1,6-bisphosphatase II: A6A10_05055; fructose-1,6-bisphosphatase I: A6A10_02185.

[Further reactions]
  Acetate <=> Acetyl phosphate. ATP + Acetate <=> ADP + Acetyl phosphate (R00315, EC 2.7.2.1). Catalysed by acetate kinase: A6A10_04010.
  Acetyl phosphate <=> Acetyl-CoA. Acetyl-CoA + Orthophosphate <=> CoA + Acetyl phosphate (R00230, EC 2.3.1.8). Catalysed by phosphate acetyltransferase: A6A10_04005.
  (2R)-3-Sulfolactate => 3-Sulfopyruvate. (2R)-3-Sulfolactate + NAD+ <=> 3-Sulfopyruvate + NADH + H+ (R07136, EC 1.1.1.37). Catalysed by malate dehydrogenase: A6A10_06170, A6A10_06180, A6A10_06185.
  D-Fructose 6-phosphate => D-Fructose 1,6-bisphosphate. ATP + D-Fructose 6-phosphate <=> ADP + D-Fructose 1,6-bisphosphate (R00756, EC 2.7.1.11). Catalysed by 6-phosphofructokinase 1: A6A10_08470.
  L-Serine => 5,10-Methylenetetrahydromethanopterin. L-Serine + 5,6,7,8-Tetrahydromethanopterin <=> 5,10-Methylenetetrahydromethanopterin + Glycine + H2O (R09099, EC 2.1.2.1). Catalysed by glycine hydroxymethyltransferase: glyA.
  2-Phospho-D-glycerate <=> 3-Phospho-D-glycerate (R01518, EC 5.4.2.11). Catalysed by 2,3-bisphosphoglycerate-dependent phosphoglycerate mutase: gpmA (A6A10_03665).
  Formate => CO2. Formate + NAD+ <=> H+ + CO2 + NADH (R00519, EC 1.17.1.9). Catalysed by formate dehydrogenase major subunit: A6A10_05715, A6A10_05720; formate dehydrogenase iron-sulfur subunit: A6A10_05710; formate dehydrogenase subunit gamma: A6A10_05705.
  Trimethylamine N-oxide => Trimethylamine. Trimethylamine + 2 Ferricytochrome c + H2O <=> Trimethylamine N-oxide + 2 Ferrocytochrome c + 2 H+ (R02560, EC 1.7.2.3). Catalysed by trimethylamine-N-oxide reductase (cytochrome c): A6A10_00325.

[Other genes on the map]
  A6A10_00320: nitrate reductase [K03532]
  A6A10_00330: molecular chaperone TorD [K03533]

[Compounds on the reference map, across all species]
CO2; Pyruvate; Acetyl-CoA; Acetate; Oxaloacetate; Glycine; Glyoxylate; Formate; L-Serine; Formaldehyde; Phosphoenolpyruvate; L-Tyrosine; D-Fructose 6-phosphate; Tetrahydrofolate; Glycerone phosphate; D-Glyceraldehyde 3-phosphate; Methanol; 5,10-Methylenetetrahydrofolate; (S)-Malate; Hydroxypyruvate; Glycerone; 3-Phospho-D-glycerate; D-Ribulose 5-phosphate; Methylamine; Acetyl phosphate; D-Xylulose 5-phosphate; CO; D-Glycerate; 2-Oxoadipate; D-Fructose 1,6-bisphosphate; Tyramine; Dimethylamine; Trimethylamine; Sulfoacetaldehyde; 2-Phospho-D-glycerate; Methanofuran; Coenzyme F420; Formylmethanofuran; O-Phospho-L-serine; S-Formylglutathione; N-Methyl-L-glutamate; Reduced coenzyme F420; Trimethylamine N-oxide; 5,6,7,8-Tetrahydromethanopterin; 5-Formyl-5,6,7,8-tetrahydromethanopterin; Methane; 3-Phosphonooxypyruvate; Coenzyme M; 2-(Methylthio)ethanesulfonate; 5,10-Methenyltetrahydromethanopterin; L-Malyl-CoA; 5,10-Methylenetetrahydromethanopterin; 5-Methyl-5,6,7,8-tetrahydromethanopterin; Coenzyme B; 5-Amino-6-(1-D-ribitylamino)uracil; Coenzyme M 7-mercaptoheptanoylthreonine-phosphate heterodisulfide; 3-Sulfopyruvate; D-arabino-Hex-3-ulose 6-phosphate; (2R)-O-Phospho-3-sulfolactate; (2R)-3-Sulfolactate; S-(Hydroxymethyl)glutathione; (R)-(Homo)2-citrate; 2-Oxopimelate; 2-Oxosuberate; 7-Oxoheptanoic acid; 7-Mercaptoheptanoic acid; 7-Mercaptoheptanoylthreonine; (-)-threo-Iso(homo)2-citrate; (R)-(Homo)3-citrate; (-)-threo-Iso(homo)3-citrate; 5-Methyl-H4SPT; Tetrahydrosarcinapterin; Coenzyme F420-3; Coenzyme F420-1; Coenzyme F420-0; 7,8-Didemethyl-8-hydroxy-5-deazariboflavin; (2S)-Lactyl-2-diphospho-5'-guanosine; (2S)-2-Phospholactate; cis-(Homo)2-aconitate; cis-(Homo)3-aconitate; gamma-Glutamyltyramine; (5-Formylfuran-3-yl)methyl phosphate; [5-(Aminomethyl)furan-3-yl]methyl phosphate; [5-(Aminomethyl)furan-3-yl]methyl diphosphate; (4-{4-[2-(gamma-L-Glutamylamino)ethyl]phenoxymethyl}furan-2-yl)methanamine; 5-Amino-5-(4-hydroxybenzyl)-6-(D-ribitylimino)-5,6-dihydrouracil; Dehydro coenzyme F420-0; Enolpyruvoyl-2-diphospho-5'-guanosine

[Modules complete in this genome]
  Serine biosynthesis, glycerate-3P => serine (M00020)

[Related pathways]
  Glycolysis / Gluconeogenesis; Pentose phosphate pathway; Glycine, serine and threonine metabolism; Lysine biosynthesis; Glyoxylate and dicarboxylate metabolism; Other carbon fixation pathways; Riboflavin metabolism; Folate biosynthesis; Nitrogen metabolism; Sulfur metabolism
